Oxidative phosphorylation in Rippkaea orientalis PCC 8801

Class: Energy metabolism. Proteins placed by automatic annotation (unreviewed entries).

Member: cytochrome-c oxidase (EC 7.1.1.9). Genes: PCC8801_0568 (B7JVT7)
  4 Fe(II)-[cytochrome c] + O2 + 8 H(+)(in) = 4 Fe(III)-[cytochrome c] + 2 H2O + 4 H(+)(out) [RHEA:11436]
